purine nucleotides degradation I (plants)

Organism: Daucus carota subsp. Sativus
Source: CarrotCyc enzyme list, placed on PMN pathways by enzyme name (computationally predicted pathway/genome database)

Identifier: PWY-5044
Synonyms: purine nucleotide catabolism (aerobic)
Pathway class: Purine Nucleotide Degradation
Sub-pathways: superpathway of guanosine nucleotides degradation (plants); adenosine nucleotides degradation I
Linked pathways: urate -> urate conversion to allantoin I
Evidence in the reference record: curator inference

Summary (from the reference record of this pathway):
In most plants, purine nucleotides are completely degraded to CO2 and ammonia via the ureides (S)-(+)-allantoin and allantoate. This degradation proceeds via the intermediates xanthine and urate. The initial step of AMP degradation is the conversion of AMP to IMP, which is converted to xanthine in two alternative routes, via xanthosine or hypoxanthine. The initial step of GMP degradation is the conversion of GMP to guanosine, which is also degraded to xanthine in two ways, via guanine or xanthosine. Studies in tea leaves and cultured Catharanthus roseus cells showed that guanosine deaminase activity was much higher than that of guanine deaminase. It indicates the degradation pathway of GMP via xanthosine is likely to be the major route. Xanthine is then converted to urate by xanthine dehydrogenase [PMID 14726515]. The product of this pathway, urate, is converted to to (S)-(+)-allantoin as described in urate degradation to allantoin I. The plant pathway is very similar to that found in mammals. However, mammals do not have the enzyme guanosine deaminase (EC 3.5.4.15) [PMID 14725335] (see purine nucleotides degradation II (aerobic)).

Reactions in order:
[guanosine nucleotides degradation II]
1. GMP + H2O => guanosine + phosphate (EC 3.1.3.5; RXN-7609)
   no enzyme is linked to this step in the database
2. guanosine + H2O => D-ribofuranose + guanine (EC 3.2.2.1; RXN0-366)
   no enzyme is linked to this step in the database
3. H+ + H2O + guanine => xanthine + ammonium (EC 3.5.4.3; GUANINE-DEAMINASE-RXN)
   enzyme: guanine deaminase, encoded by DCAR_029726
4. xanthine + NAD+ + H2O <=> urate + NADH + H+ (EC 1.17.1.4; RXN0-901)
   enzyme: xanthine:NAD+ oxidoreductase, encoded by DCAR_002067
[guanosine nucleotides degradation I]
5. H+ + H2O + guanosine => ammonium + xanthosine (EC 3.5.4.15; GUANOSINE-DEAMINASE-RXN)
   no enzyme is linked to this step in the database
   follows step 1
6. xanthosine + H2O => D-ribofuranose + xanthine (EC 3.2.2.1; RXN0-363)
   no enzyme is linked to this step in the database
[adenosine nucleotides degradation I]
7. H+ + AMP + H2O => IMP + ammonium (EC 3.5.4.17, 3.5.4.6; AMP-DEAMINASE-RXN)
   enzyme: AMP deaminase, encoded by DCAR_008623, DCAR_018689, DCAR_026595
8. IMP + H2O + NAD+ <=> XMP + NADH + H+ (EC 1.1.1.205; IMP-DEHYDROG-RXN)
   enzyme: inosine 5'-monophosphate dehydrogenase, encoded by DCAR_016845
9. XMP + H2O => xanthosine + phosphate (EC 3.1.3.5; XMPXAN-RXN)
   no enzyme is linked to this step in the database
10. IMP + H2O => inosine + phosphate (EC 3.1.3.99, 3.1.3.5; RXN-7607)
   no enzyme is linked to this step in the database
   follows step 7
11. inosine + H2O => D-ribofuranose + hypoxanthine (EC 3.2.2.2; INOSINE-NUCLEOSIDASE-RXN)
   enzyme: inosine nucleosidase, encoded by DCAR_001101, DCAR_020763
12. hypoxanthine + NAD+ + H2O => xanthine + NADH + H+ (EC 1.17.1.4; RXN-7682)
   enzyme: hypoxanthine hydroxylase, encoded by DCAR_002067

Genes (8): DCAR_029726, DCAR_002067, DCAR_008623, DCAR_018689, DCAR_026595, DCAR_016845, DCAR_001101, DCAR_020763
